Organism: Pseudonaja textilis. Proteins placed by automatic annotation (unreviewed entries).

Member: cholesterol monooxygenase (side-chain-cleaving) (EC 1.14.15.6). Genes: CYP11A1 (A0A670YAD8)
  6 reduced [adrenodoxin] + cholesterol + 3 O2 + 6 H(+) = 4-methylpentanal + pregnenolone + 6 oxidized [adrenodoxin] + 4 H2O [RHEA:35739]

Pathway: C21-steroid hormone metabolism (lipid metabolism) in Pseudonaja textilis.
